Pathway: Acarbose and validamycin biosynthesis - Streptococcus suivaginalis
KEGG pathway ssuv00525
Organism: Streptococcus suivaginalis (Prokaryotes > Bacteria > Bacilli > Streptococcus)
The steps and any description are KEGG's general ones. This genome's genes are matched to them by orthology.
Only part of this genome's gene assignments is listed here.
Class: Metabolism > Biosynthesis of other secondary metabolites

Reactions:
  D-Glucose 1-phosphate => dTDP-glucose. dTTP + D-Glucose 1-phosphate <=> Diphosphate + dTDP-glucose (R02328, EC 2.7.7.24). Catalysed by glucose-1-phosphate thymidylyltransferase: rfbA (PXH68_05420).
  dTDP-glucose => dTDP-4-oxo-6-deoxy-D-glucose. dTDP-glucose <=> dTDP-4-oxo-6-deoxy-D-glucose + H2O (R06513, EC 4.2.1.46). Catalysed by dTDP-glucose 4,6-dehydratase: rfbB (PXH68_05405).
